Flp/Tad pili in Lawsonella clevelandensis X1698

Genome GCF_001281505.1 (Actinomycetota); 3 of 12 orthologous groups present.

- CpaB, Flp/Tad pilus assembly protein CpaB/RcpC (COG3745): AL705_RS02200 (WP_053961619.1, 263 aa)
- CpaF, Flp/Tad pilus assembly ATPase CpaF/TadA (COG4962): AL705_RS05730 (WP_053962201.1, 314 aa)
- TadB, Flp/Tad pilus assembly platform protein TadB (COG4965): AL705_RS05735 (WP_053962202.1, 283 aa)
Not found in this genome: CpaA (COG4960), CpaC (COG4964), CpaE (COG4963), Flp (COG3847), RcpB (COG6008), TadC (COG2064), TadD (COG5010), TadE (COG4961), TadF (COG6007)
